EMBL GEMs Sediminibacillus halophilus CGMCC 1 6199: Glycolysis / Gluconeogenesis
Organism: Sediminibacillus halophilus CGMCC 1 6199
19 reactions and 26 genes.
The model file names no subsystems; reactions are grouped by the subsystem or pathway that their identifiers have in BiGG, VMH, KEGG or MetaCyc, so a group may be only a fragment of its pathway.

reaction | equation | compartment | EC | gene rule | PMID
Alcohol dehydrogenase (ethanol, NADP) | Ethanol + NADP+ <-> Acetaldehyde + H+ + NADPH | cytosol | 1.1.1.1, 1.1.1.184, 1.1.1.2 | WP_074597791.1 | -
Enolase | D-Glycerate 2-phosphate <-> H2O + Phosphoenolpyruvate | cytosol | 4.2.1.11 | WP_074598502.1 | -
Pyruvate kinase | ADP + H+ + Phosphoenolpyruvate -> ATP + Pyruvate | cytosol | 2.7.1.40 | WP_074601060.1 | -
L-lactate dehydrogenase | L-Lactate + NAD+ <-> H+ + NADH + Pyruvate | cytosol | 1.1.1.27 | WP_074599509.1 | -
Pyruvate dehydrogenase | CoA + NAD+ + Pyruvate -> Acetyl-CoA + CO2 + NADH | cytosol | 2.3.1.12 | (WP_074597505.1 and WP_074597506.1 and WP_074597507.1) or (WP_074597505.1 and WP_074597506.1 and WP_074597507.1 and WP_074597508.1) | -
Phosphoenolpyruvate synthase | ATP + H2O + Pyruvate -> AMP + 2 H+ + Phosphoenolpyruvate + Phosphate | cytosol | 2.7.9.2 | WP_074598056.1 or WP_074600562.1 | -
Glycine-cleavage complex | NAD+ + Dihydrolipolprotein -> H+ + NADH + Lipoylprotein | cytosol | 1.8.1.4 | WP_074597505.1 | -
Phosphoglycerate mutase | D-Glycerate 2-phosphate <-> 3-Phospho-D-glycerate | cytosol | 5.4.2.12 | WP_074597202.1 or WP_074597238.1 | -
Fructose-bisphosphate aldolase | D-Fructose 1,6-bisphosphate <-> Dihydroxyacetone phosphate + Glyceraldehyde 3-phosphate | cytosol | 4.1.2.13 | WP_074597698.1 or WP_074599870.1 | -
Triose-phosphate isomerase | Dihydroxyacetone phosphate <-> Glyceraldehyde 3-phosphate | cytosol | 5.3.1.1 | WP_074598504.1 | -
Glyceraldehyde-3-phosphate dehydrogenase | Glyceraldehyde 3-phosphate + NAD+ + Phosphate <-> 3-Phospho-D-glyceroyl phosphate + H+ + NADH | cytosol | 1.2.1.59 | WP_074598506.1 | -
Fructose-bisphosphatase | D-Fructose 1,6-bisphosphate + H2O -> D-Fructose 6-phosphate + Phosphate | cytosol | 3.1.3.11 | WP_074599491.1 | -
Phosphofructokinase | ATP + D-Fructose 6-phosphate -> ADP + D-Fructose 1,6-bisphosphate + H+ | cytosol | 2.7.1.11 | WP_074598810.1 or WP_074601059.1 | -
Glucose-6-phosphate isomerase | D-Glucose 6-phosphate <-> D-Fructose 6-phosphate | cytosol | 5.3.1.9 | WP_074598351.1 | -
Glucose-6-phosphate phosphatase | D-Glucose 6-phosphate + H2O -> D-Glucose + Phosphate | cytosol | 3.1.3.9 | WP_083334885.1 | -
Hexokinase (D-glucose:ATP) | ATP + D-Glucose -> ADP + D-Glucose 6-phosphate + H+ | cytosol | 2.7.1.2 | WP_074599083.1 or WP_074599318.1 or WP_074601106.1 | -
Glycogen phosphorylase | Glycogen + Phosphate -> D-Glucose 1-phosphate | cytosol | - | - | -
Glucose-1-phosphate adenylyltransferase | ATP + D-Glucose 1-phosphate + H+ -> ADPglucose + Diphosphate | cytosol | 2.7.7.27 | WP_074600267.1 | -
Glycogen synthase (ADPGlc) | ADPglucose -> ADP + Glycogen + H+ | cytosol | 2.4.1.21 | WP_074597154.1 | -

Genes: WP_074597791.1, WP_074598502.1, WP_074597698.1, WP_074599870.1, WP_074599491.1, WP_083334885.1, WP_074598506.1, WP_074597505.1, WP_074597154.1, WP_074600267.1, WP_074599083.1, WP_074599318.1, WP_074601106.1, WP_074599509.1, WP_074597506.1, WP_074597507.1, WP_074597508.1, WP_074598810.1, WP_074601059.1, WP_074598351.1, WP_074597202.1, WP_074597238.1, WP_074598056.1, WP_074600562.1, WP_074601060.1, WP_074598504.1